# Protein modification > lipidation > Cys-linked prenylation > type-I protein prenyltransferase heterodimer > subunit alpha

Organism: Gossypium hirsutum
Source: MapMan bin assignment (PLAZA 5.0)

Genes assigned to this bin (2):
- Gohir.D05G287100
- Gohir.A05G286100

Identifier: 18.3.2.1.1
Parent bin: Protein modification > lipidation > Cys-linked prenylation > type-I protein prenyltransferase heterodimer
